Thiamine diphosphate biosynthesis in Salmonella enterica subsp. enterica serovar Typhimurium str. 14028S

Class: Cofactor biosynthesis. Proteins placed by automatic annotation (unreviewed entries).

Sub-pathway: 4-methyl-5-(2-phosphoethyl)-thiazole from 5-(2-hydroxyethyl)-4-methylthiazole
Step 1 of 1: hydroxyethylthiazole kinase (EC 2.7.1.50). Genes: thiM (STM14_2648, A0A0F6B3K1)
  5-(2-hydroxyethyl)-4-methylthiazole + ATP = 4-methyl-5-(2-phosphooxyethyl)-thiazole + ADP + H(+) [RHEA:24212]

Sub-pathway: thiamine phosphate from 4-amino-2-methyl-5-diphosphomethylpyrimidine and 4-methyl-5-(2-phosphoethyl)-thiazole
Step 1 of 1: thiamine phosphate synthase (EC 2.5.1.3). Genes: thiE (STM14_5004, A0A0F6B9Z7)
  2-[(2R,5Z)-2-carboxy-4-methylthiazol-5(2H)-ylidene]ethyl phosphate + 4-amino-2-methyl-5-(diphosphooxymethyl)pyrimidine + 2 H(+) = thiamine phosphate + CO2 + diphosphate [RHEA:47844]
  4-methyl-5-(2-phosphooxyethyl)-thiazole + 4-amino-2-methyl-5-(diphosphooxymethyl)pyrimidine + H(+) = thiamine phosphate + diphosphate [RHEA:22328]
  2-(2-carboxy-4-methylthiazol-5-yl)ethyl phosphate + 4-amino-2-methyl-5-(diphosphooxymethyl)pyrimidine + 2 H(+) = thiamine phosphate + CO2 + diphosphate [RHEA:47848]

Sub-pathway: thiamine phosphate from thiamine
Step 1 of 1: thiamine kinase (EC 2.7.1.89). Genes: thiK (STM14_1382, A0A0F6B045)
  thiamine + ATP = thiamine phosphate + ADP + H(+) [RHEA:12012]

Sub-pathway: thiamine diphosphate from thiamine phosphate
Step 1 of 1: thiamine-phosphate kinase (EC 2.7.4.16). Genes: thiL (STM14_0496, A0A0F6AXP3)
  thiamine phosphate + ATP = thiamine diphosphate + ADP [RHEA:15913]

Not placed at a step:
Member: tRNA uracil 4-sulfurtransferase (EC 2.8.1.4). Genes: thiI (STM14_0503, A0A0F6AXQ0)
  [ThiI sulfur-carrier protein]-S-sulfanyl-L-cysteine + a uridine in tRNA + 2 reduced [2Fe-2S]-[ferredoxin] + ATP + H(+) = [ThiI sulfur-carrier protein]-L-cysteine + a 4-thiouridine in tRNA + 2 oxidized [2Fe-2S]-[ferredoxin] + AMP + diphosphate [RHEA:24176]
  [ThiS sulfur-carrier protein]-C-terminal Gly-Gly-AMP + S-sulfanyl-L-cysteinyl-[cysteine desulfurase] + AH2 = [ThiS sulfur-carrier protein]-C-terminal-Gly-aminoethanethioate + L-cysteinyl-[cysteine desulfurase] + A + AMP + 2 H(+) [RHEA:43340]
Member: phosphomethylpyrimidine synthase (EC 4.1.99.17). Genes: thiC (STM14_5005, A0A0F6B9Z8)
  5-amino-1-(5-phospho-beta-D-ribosyl)imidazole + S-adenosyl-L-methionine = 4-amino-2-methyl-5-(phosphooxymethyl)pyrimidine + CO + 5'-deoxyadenosine + formate + L-methionine + 3 H(+) [RHEA:24840]
Member: thiazole synthase (EC 2.8.1.10). Genes: thiG (STM14_5001, A0A0F6B9Z4)
  [ThiS sulfur-carrier protein]-C-terminal-Gly-aminoethanethioate + 2-iminoacetate + 1-deoxy-D-xylulose 5-phosphate = [ThiS sulfur-carrier protein]-C-terminal Gly-Gly + 2-[(2R,5Z)-2-carboxy-4-methylthiazol-5(2H)-ylidene]ethyl phosphate + 2 H2O + H(+) [RHEA:26297]
Other members. Genes: thiD (STM14_2647, A0A0F6B3K0)
